A KEGG organism pathway
Organism: Dietzia kunjamensis (Prokaryotes > Bacteria > Actinomycetota > Dietzia)
Projected from a reference pathway through KEGG orthologs, so not all of it need apply to this organism.

Genes:
NHB83_01800: NADH-quinone oxidoreductase subunit
NHB83_10445: NADH-quinone oxidoreductase subunit
NHB83_01795: NADH-quinone oxidoreductase subunit
NHB83_01790: NADH-quinone oxidoreductase subunit

This pathway is Oxidative phosphorylation - Dietzia kunjamensis.
KEGG pathway dkn00190
Class: Metabolism > Energy metabolism

Modules complete in this genome:
NADH:quinone oxidoreductase, prokaryotes (M00144)
Succinate dehydrogenase, prokaryotes (M00149)
Cytochrome bc1 complex respiratory unit (M00151)
Cytochrome c oxidase, prokaryotes (M00155)
F-type ATPase, prokaryotes and chloroplasts (M00157)
